Pathway: Sphingolipid metabolism - Tunturiibacter gelidiferens
KEGG pathway tgi00600
Organism: Tunturiibacter gelidiferens (Prokaryotes > Bacteria > Acidobacteriota > Tunturiibacter)
The steps and any description are KEGG's general ones. This genome's genes are matched to them by orthology.
Only part of this genome's gene assignments is listed here.
Class: Metabolism > Lipid metabolism

## Reactions
* N-Acylsphingosine => Glucosylceramide. UDP-glucose + N-Acylsphingosine <=> UDP + Glucosylceramide (R01497, EC 2.4.1.80). Catalysed by ceramide glucosyltransferase: RBB81_03205.
* Digalactosylceramide => Galactosylceramide. Digalactosylceramide + H2O <=> Galactosylceramide + D-Galactose (R04019, EC 3.2.1.22). Catalysed by alpha-galactosidase: RBB81_02540, RBB81_05825, RBB81_08390, RBB81_08415, RBB81_13955, RBB81_14765.
* Gangliotriaosylceramide-II3 sulfate => Lactosylceramide sulfate. Gangliotriaosylceramide-II3 sulfate + H2O <=> Lactosylceramide sulfate + N-Acetyl-D-galactosamine (R12963, EC 3.2.1.52). Catalysed by hexosaminidase: RBB81_18010.
* Globoside => alpha-D-Galactosyl-(1->4)-beta-D-galactosyl-(1->4)-beta-D-glucosyl-(1<->1)-ceramide. alpha-D-Galactosyl-(1->4)-beta-D-galactosyl-(1->4)-beta-D-glucosyl-(1<->1)-ceramide + N-Acetyl-D-galactosamine <=> Globoside + H2O (R04184, EC 3.2.1.52). Catalysed by hexosaminidase: RBB81_18010.
* alpha-D-Galactosyl-(1->4)-beta-D-galactosyl-(1->4)-beta-D-glucosyl-(1<->1)-ceramide => Lactosylceramide. alpha-D-Galactosyl-(1->4)-beta-D-galactosyl-(1->4)-beta-D-glucosyl-(1<->1)-ceramide + H2O <=> D-Galactose + Lactosylceramide (R03618, EC 3.2.1.22). Catalysed by alpha-galactosidase: RBB81_02540, RBB81_05825, RBB81_08390, RBB81_08415, RBB81_13955, RBB81_14765.
* N-Acetyl-D-galactosaminyl-(N-acetylneuraminyl)-D-galactosyl-D-glucosylceramide => GM3. N-Acetyl-D-galactosaminyl-(N-acetylneuraminyl)-D-galactosyl-D-glucosylceramide + H2O <=> GM3 + N-Acetyl-D-galactosamine (R04586, EC 3.2.1.52). Catalysed by hexosaminidase: RBB81_18010.
* GA2 => Lactosylceramide. GA2 + H2O <=> Lactosylceramide + N-Acetyl-D-galactosamine (R03492, EC 3.2.1.52). Catalysed by hexosaminidase: RBB81_18010.
